Organism: Mus musculus (translated from human by orthology)

Regulation collected from pathway and interaction resources:
- Binding partners, no direction known: Appbp2 [HPRD, IntAct, SPIKE; PMID 16189514, 25416956]; Mios [HINT, IntAct; PMID 25263562, 26449471, 26586190, 26972053, 28199315, 35831510]; Sesn2 [HINT, IntAct; PMID 25263562, 26449471, 26586190, 26972053, 28199315]; Sesn3 [HINT, IntAct; PMID 25263562, 26449471]; Wdr59 [HINT, IntAct; PMID 25263562, 28199315, 35831510]

Target: Wdr24
Identifier: Q8CFJ9
Protein name: GATOR2 complex protein WDR24